Organism: Negativicoccus succinicivorans. Proteins placed by automatic annotation (unreviewed entries).

Sub-pathway: phosphatidylethanolamine from CDP-diacylglycerol
Step 2 of 2: phosphatidylserine decarboxylase (EC 4.1.1.65). Genes: psd (HNR45_000606, A0A841R1A7)
  a 1,2-diacyl-sn-glycero-3-phospho-L-serine + H(+) = a 1,2-diacyl-sn-glycero-3-phosphoethanolamine + CO2 [RHEA:20828]

Pathway: phosphatidylethanolamine biosynthesis (phospholipid metabolism) in Negativicoccus succinicivorans.
